A KEGG organism pathway
Organism: Vicugna pacos (alpaca) (Eukaryotes > Animals > Mammals > Artiodactyla)
Projected from a reference pathway through KEGG orthologs, so not all of it need apply to this organism.

Interactions and regulation (reference wiring, genes placed by orthology)
* L-Glutamate activates GRIA1 group (GRIA1, GRIA2, GRIA3, GRIA4) and GRM1/GRM5.
* GRM1/GRM5 activates 102536841 [GNAQ].
* 102536841 [GNAQ] activates PLCB1 group (PLCB1, PLCB4, PLCB2, PLCB3).
* PLCB1 group activates Diacylglycerol.
* Diacylglycerol activates PRKCA/PRKCB/PRKCG.
* D-myo-Inositol 1,4,5-trisphosphate activates ITPR1/ITPR2/ITPR3.
* Calcium cation activates PRKCA/PRKCB/PRKCG.
* 2-Arachidonoylglycerol activates CNR1.
* CNR1 activates GNAI3 group (GNAI3, GNAI2, GNAI1, GNAO1, GNB1, GNB2, GNB3, GNB4, GNB5, GNG2, GNG3, GNG4, GNG5, GNG10, GNG11, GNG12, GNG14, GNG13, GNGT1, GNGT2).
* GNAI3 group activates KCNJ3 group (KCNJ3, KCNJ6, KCNJ9, KCNJ5) and MAPK1 group (MAPK1, MAPK3, MAPK8, MAPK10, MAPK9, MAPK12, MAPK11, MAPK14, MAPK13).
* GNAI3 group inhibits CACNA1A/CACNA1B and ADCY1 group (ADCY1, ADCY2, ADCY3, ADCY4, ADCY5, ADCY6, ADCY7, ADCY8, ADCY9).
* Anandamide activates CNR1.
* ADCY1 group activates 3',5'-Cyclic AMP.
* 3',5'-Cyclic AMP activates PRKACB/PRKACA.
* 2-Arachidonoylglycerol is linked to CNR1 (relation type not given).
* CNR1 is linked to GNAI3 group (relation type not given).
* GNAI3 group is linked to ADCY1 group (relation type not given).
* ADCY1 group is linked to 3',5'-Cyclic AMP (relation type not given).
* 3',5'-Cyclic AMP is linked to PRKACB/PRKACA (relation type not given).
* PRKACB/PRKACA inhibits ND1 group (ND1, ND2, ND3, ND4, ND4L, ND5, ND6, NDUFV1, NDUFV2, NDUFV3, NDUFA1, NDUFA2, COXFA4, COXFA4L2, NDUFA5, NDUFA6, NDUFA7, NDUFA8, NDUFA9, NDUFA10, NDUFAB1, NDUFA11, NDUFA12, NDUFA13, NDUFB1, NDUFB2, NDUFB3, NDUFB4, NDUFB5, NDUFB6, NDUFB7, NDUFB8, NDUFB9, NDUFB10, NDUFB11, NDUFS1, NDUFS2, NDUFS4, NDUFS5, NDUFS6, NDUFS7, NDUFS8, NDUFC1, NDUFC2, 116277286 [NDUFV3]).
* Anandamide is linked to CNR1 (relation type not given).

Genes
* MGLL (102534905): monoglyceride lipase isoform X2 [K01054; EC 3.1.1.23]
* PRKCA (102541926): protein kinase C alpha type isoform X2 [K02677; EC 2.7.11.13]
* ND1 (809425): NADH dehydrogenase subunit 1 [K03878; EC 7.1.1.2]
* ND2 (809424): NADH dehydrogenase subunit 2 [K03879; EC 7.1.1.2]
* ND3 (809423): NADH dehydrogenase subunit 3 [K03880; EC 7.1.1.2]
* ND4 (809433): NADH dehydrogenase subunit 4 [K03881; EC 7.1.1.2]
* ND4L (809422): NADH dehydrogenase subunit 4L [K03882; EC 7.1.1.2]
* ND5 (809432): NADH dehydrogenase subunit 5 [K03883; EC 7.1.1.2]
* ND6 (809421): NADH dehydrogenase subunit 6 [K03884; EC 7.1.1.2]
* NDUFS1 (102527215): NADH-ubiquinone oxidoreductase 75 kDa subunit, mitochondrial [K03934; EC 7.1.1.2]
* NDUFS2 (102530062): NADH dehydrogenase [ubiquinone] iron-sulfur protein 2, mitochondrial [K03935; EC 7.1.1.2]
* NDUFS4 (102545302): NADH dehydrogenase [ubiquinone] iron-sulfur protein 4, mitochondrial isoform X1 [K03937]
* NDUFS5 (102533367): NADH dehydrogenase [ubiquinone] iron-sulfur protein 5 [K03938]
* NDUFS6 (102540111): NADH dehydrogenase [ubiquinone] iron-sulfur protein 6, mitochondrial [K03939]
* NDUFS7 (102544411): NADH dehydrogenase [ubiquinone] iron-sulfur protein 7, mitochondrial isoform X1 [K03940; EC 7.1.1.2]
* NDUFS8 (102539766): NADH dehydrogenase [ubiquinone] iron-sulfur protein 8, mitochondrial [K03941; EC 7.1.1.2]
* NDUFV1 (102525385): NADH dehydrogenase [ubiquinone] flavoprotein 1, mitochondrial [K03942; EC 7.1.1.2]
* NDUFV2 (102532562): NADH dehydrogenase [ubiquinone] flavoprotein 2, mitochondrial [K03943; EC 7.1.1.2]
* NDUFV3 (102533334): NADH dehydrogenase [ubiquinone] flavoprotein 3, mitochondrial [K03944]
* 116277286: NADH dehydrogenase [ubiquinone] flavoprotein 3, mitochondrial-like [K03944]
* NDUFA1 (116277276): NADH dehydrogenase [ubiquinone] 1 alpha subcomplex subunit 1 [K03945]
* NDUFA2 (102545551): NADH dehydrogenase [ubiquinone] 1 alpha subcomplex subunit 2 isoform X2 [K03946]
* COXFA4 (102529038): cytochrome c oxidase subunit NDUFA4 [K03948]
* COXFA4L2 (102545369): NADH dehydrogenase [ubiquinone] 1 alpha subcomplex subunit 4-like 2 [K03948]
* NDUFA5 (102532337): NADH dehydrogenase [ubiquinone] 1 alpha subcomplex subunit 5 [K03949]
* NDUFA6 (102542319): NADH dehydrogenase [ubiquinone] 1 alpha subcomplex subunit 6 [K03950]
* NDUFA7 (102540724): NADH dehydrogenase [ubiquinone] 1 alpha subcomplex subunit 7 [K03951]
* NDUFA8 (102541381): NADH dehydrogenase [ubiquinone] 1 alpha subcomplex subunit 8 isoform X1 [K03952]
* NDUFA9 (102545483): NADH dehydrogenase [ubiquinone] 1 alpha subcomplex subunit 9, mitochondrial [K03953]
* NDUFA10 (102529865): NADH dehydrogenase [ubiquinone] 1 alpha subcomplex subunit 10, mitochondrial [K03954]
* NDUFAB1 (102525012): acyl carrier protein, mitochondrial [K03955]
* NDUFA11 (102531947): NADH dehydrogenase [ubiquinone] 1 alpha subcomplex subunit 11 [K03956]
* NDUFB1 (116281018): NADH dehydrogenase [ubiquinone] 1 beta subcomplex subunit 1 [K03957]
* NDUFB2 (102528538): NADH dehydrogenase [ubiquinone] 1 beta subcomplex subunit 2, mitochondrial [K03958]
* NDUFB3 (102541378): NADH dehydrogenase [ubiquinone] 1 beta subcomplex subunit 3 [K03959]
* NDUFB4 (102541999): NADH dehydrogenase [ubiquinone] 1 beta subcomplex subunit 4 [K03960]
* NDUFB5 (102545837): NADH dehydrogenase [ubiquinone] 1 beta subcomplex subunit 5, mitochondrial [K03961]
* NDUFB6 (102531674): NADH dehydrogenase [ubiquinone] 1 beta subcomplex subunit 6 [K03962]
* NDUFB7 (102546139): NADH dehydrogenase [ubiquinone] 1 beta subcomplex subunit 7 [K03963]
* NDUFB8 (102532297): NADH dehydrogenase [ubiquinone] 1 beta subcomplex subunit 8, mitochondrial [K03964]
* NDUFB9 (102538521): NADH dehydrogenase [ubiquinone] 1 beta subcomplex subunit 9 [K03965]
* NDUFB10 (102544402): NADH dehydrogenase [ubiquinone] 1 beta subcomplex subunit 10 [K03966]
* NDUFC1 (102526408): LOW QUALITY PROTEIN: NADH dehydrogenase [ubiquinone] 1 subunit C1, mitochondrial [K03967]
* NDUFC2 (102545496): NADH dehydrogenase [ubiquinone] 1 subunit C2 [K03968]
* CNR1 (102538134): cannabinoid receptor 1 [K04277]
* CACNA1A (102529757): LOW QUALITY PROTEIN: voltage-dependent P/Q-type calcium channel subunit alpha-1A [K04344]
* PRKACB (102528179): cAMP-dependent protein kinase catalytic subunit beta isoform X1 [K04345; EC 2.7.11.11]
* PRKACA (102534902): cAMP-dependent protein kinase catalytic subunit alpha [K04345; EC 2.7.11.11]
* GNG12 (107033627): guanine nucleotide-binding protein G(I)/G(S)/G(O) subunit gamma-12 [K04347]
* GNG14 (107033717): putative guanine nucleotide-binding protein G(I)/G(S)/G(O) subunit gamma-14 [K04347]
* MAPK1 (102528720): mitogen-activated protein kinase 1 [K04371; EC 2.7.11.24]
* MAPK3 (102536713): mitogen-activated protein kinase 3 [K04371; EC 2.7.11.24]
* MAPK8 (102528221): mitogen-activated protein kinase 8 isoform X1 [K04440; EC 2.7.11.24]
* MAPK10 (102539859): mitogen-activated protein kinase 10 [K04440; EC 2.7.11.24]
* MAPK9 (102543430): mitogen-activated protein kinase 9 isoform X1 [K04440; EC 2.7.11.24]
* MAPK12 (102525219): mitogen-activated protein kinase 12 isoform X7 [K04441; EC 2.7.11.24]
* MAPK11 (102531650): mitogen-activated protein kinase 11 isoform X1 [K04441; EC 2.7.11.24]
* MAPK14 (102540698): mitogen-activated protein kinase 14 [K04441; EC 2.7.11.24]
* MAPK13 (102541290): mitogen-activated protein kinase 13 isoform X1 [K04441; EC 2.7.11.24]
* GNAO1 (102532808): guanine nucleotide-binding protein G(o) subunit alpha isoform X1 [K04534]
* GNB1 (102537006): guanine nucleotide-binding protein G(I)/G(S)/G(T) subunit beta-1 [K04536]
* GNB2 (102534586): guanine nucleotide-binding protein G(I)/G(S)/G(T) subunit beta-2 [K04537]
* GNB4 (102544072): guanine nucleotide-binding protein subunit beta-4 [K04538]
* GNB5 (102533271): guanine nucleotide-binding protein subunit beta-5 isoform X1 [K04539]
* GNG3 (102538024): guanine nucleotide-binding protein G(I)/G(S)/G(O) subunit gamma-3 [K04540]
* GNG4 (102545167): guanine nucleotide-binding protein G(I)/G(S)/G(O) subunit gamma-4 [K04541]
* GNG5 (102526370): guanine nucleotide-binding protein G(I)/G(S)/G(O) subunit gamma-5 [K04542]
* GNG10 (116280345): guanine nucleotide-binding protein G(I)/G(S)/G(O) subunit gamma-10 [K04545]
* GNG11 (102536904): guanine nucleotide-binding protein G(I)/G(S)/G(O) subunit gamma-11 [K04546]
* GNG13 (102538587): guanine nucleotide-binding protein G(I)/G(S)/G(O) subunit gamma-13 [K04547]
* GNGT1 (102537146): guanine nucleotide-binding protein G(T) subunit gamma-T1 [K04548]
* GNGT2 (107034536): guanine nucleotide-binding protein G(I)/G(S)/G(O) subunit gamma-T2 isoform X1 [K04549]
* GRM1 (102535537): metabotropic glutamate receptor 1 [K04603]
* GRM5 (102543854): metabotropic glutamate receptor 5 [K04604]
* GNAI3 (102525399): guanine nucleotide-binding protein G(i) subunit alpha [K04630]
* GNAI2 (102541755): guanine nucleotide-binding protein G(i) subunit alpha-2 [K04630]
* GNAI1 (102543440): guanine nucleotide-binding protein G(i) subunit alpha-1 isoform X1 [K04630]
* 102536841: guanine nucleotide-binding protein G(q) subunit alpha [K04634]
* CACNA1B (102539072): LOW QUALITY PROTEIN: voltage-dependent N-type calcium channel subunit alpha-1B [K04849]
* CACNA1C (102538871): LOW QUALITY PROTEIN: voltage-dependent L-type calcium channel subunit alpha-1C [K04850]
* CACNA1D (102539274): voltage-dependent L-type calcium channel subunit alpha-1D isoform X1 [K04851]
* CACNA1F (102540844): voltage-dependent L-type calcium channel subunit alpha-1F isoform X1 [K04853]
* CACNA1S (102528399): LOW QUALITY PROTEIN: voltage-dependent L-type calcium channel subunit alpha-1S [K04857]
* ITPR1 (102535688): LOW QUALITY PROTEIN: inositol 1,4,5-trisphosphate receptor type 1 [K04958]
* ITPR2 (102529461): inositol 1,4,5-trisphosphate receptor type 2 [K04959]
* ITPR3 (102527986): inositol 1,4,5-trisphosphate receptor type 3 isoform X1 [K04960]
* KCNJ3 (102532045): G protein-activated inward rectifier potassium channel 1 isoform X1 [K04997]
* KCNJ5 (102534532): G protein-activated inward rectifier potassium channel 4 [K04999]
* KCNJ6 (102537978): G protein-activated inward rectifier potassium channel 2 [K05000]
* KCNJ9 (102542515): G protein-activated inward rectifier potassium channel 3 isoform X3 [K05002]
* GABRA1 (102524989): gamma-aminobutyric acid receptor subunit alpha-1 [K05175]
* GABRA6 (102525239): gamma-aminobutyric acid receptor subunit alpha-6 [K05175]
* GABRA3 (102529360): gamma-aminobutyric acid receptor subunit alpha-3 [K05175]
* GABRA5 (102531410): gamma-aminobutyric acid receptor subunit alpha-5 isoform X1 [K05175]
* GABRA2 (102540354): gamma-aminobutyric acid receptor subunit alpha-2 isoform X2 [K05175]
* GABRA4 (102540847): gamma-aminobutyric acid receptor subunit alpha-4 [K05175]
* GABRB3 (102531167): gamma-aminobutyric acid receptor subunit beta-3 [K05181]
* GABRB2 (102539453): gamma-aminobutyric acid receptor subunit beta-2 [K05181]
* GABRB1 (102541512): gamma-aminobutyric acid receptor subunit beta-1 isoform X2 [K05181]
* GABRD (102537249): gamma-aminobutyric acid receptor subunit delta [K05184]
* GABRE (102532236): gamma-aminobutyric acid receptor subunit epsilon isoform X1 [K05185]
* GABRG3 (102535641): gamma-aminobutyric acid receptor subunit gamma [K05186]
* GABRG1 (102540108): gamma-aminobutyric acid receptor subunit gamma-1 [K05186]
* GABRG2 (102545921): gamma-aminobutyric acid receptor subunit gamma-2 isoform X1 [K05186]
* GABRP (102540674): gamma-aminobutyric acid receptor subunit pi isoform X2 [K05189]
* GABRR2 (102536789): LOW QUALITY PROTEIN: gamma-aminobutyric acid receptor subunit rho-2 [K05190]
* GABRR1 (102537030): gamma-aminobutyric acid receptor subunit rho-1 [K05190]
* GABRR3 (102538425): gamma-aminobutyric acid receptor subunit rho-3 [K05190]
* GABRQ (102532978): gamma-aminobutyric acid receptor subunit theta [K05192]
* GRIA1 (102529534): glutamate receptor 1 isoform X1 [K05197]
* GRIA2 (102542018): glutamate receptor 2 isoform X3 [K05198]
* GRIA3 (102544562): glutamate receptor 3 isoform X1 [K05199]
* GRIA4 (102539059): glutamate receptor 4 isoform X1 [K05200]
* PLCB1 (102529315): 1-phosphatidylinositol 4,5-bisphosphate phosphodiesterase beta-1 isoform X1 [K05858; EC 3.1.4.11]
* PLCB4 (102529761): 1-phosphatidylinositol 4,5-bisphosphate phosphodiesterase beta-4 isoform X2 [K05858; EC 3.1.4.11]
* PLCB2 (102531845): 1-phosphatidylinositol 4,5-bisphosphate phosphodiesterase beta-2 [K05858; EC 3.1.4.11]
* PLCB3 (102538560): LOW QUALITY PROTEIN: 1-phosphatidylinositol 4,5-bisphosphate phosphodiesterase beta-3 [K05858; EC 3.1.4.11]
* GNB3 (102530911): guanine nucleotide-binding protein G(I)/G(S)/G(T) subunit beta-3 isoform X2 [K07825]
* GNG2 (102537024): guanine nucleotide-binding protein G(I)/G(S)/G(O) subunit gamma-2 [K07826]
* ADCY1 (102538400): LOW QUALITY PROTEIN: adenylate cyclase type 1 [K08041; EC 4.6.1.1]
* ADCY2 (102539698): adenylate cyclase type 2 isoform X1 [K08042; EC 4.6.1.1]
* ADCY3 (102536207): adenylate cyclase type 3 isoform X5 [K08043; EC 4.6.1.1]
* ADCY4 (102544207): adenylate cyclase type 4 [K08044; EC 4.6.1.1]
* ADCY5 (102534219): adenylate cyclase type 5 [K08045; EC 4.6.1.1]
* ADCY6 (102532587): adenylate cyclase type 6 isoform X1 [K08046; EC 4.6.1.1]
* ADCY7 (102529498): adenylate cyclase type 7 isoform X2 [K08047; EC 4.6.1.1]
* ADCY8 (102543885): adenylate cyclase type 8 isoform X1 [K08048; EC 4.6.1.1]
* ADCY9 (102535401): adenylate cyclase type 9 [K08049; EC 4.6.1.1]
* NDUFB11 (102526073): NADH dehydrogenase [ubiquinone] 1 beta subcomplex subunit 11, mitochondrial [K11351]
* NDUFA12 (102530402): NADH dehydrogenase [ubiquinone] 1 alpha subcomplex subunit 12 [K11352]
* NDUFA13 (102526228): NADH dehydrogenase [ubiquinone] 1 alpha subcomplex subunit 13 [K11353]
* PTGS2 (102536038): prostaglandin G/H synthase 2 [K11987; EC 1.14.99.1]
* SLC17A6 (102525208): MFS transporter, ACS family, solute carrier family 17 (sodium-dependent inorganic phosphate cotransporter), member 6/7/8 [K12302]
* SLC17A7 (102539356): MFS transporter, ACS family, solute carrier family 17 (sodium-dependent inorganic phosphate cotransporter), member 6/7/8 [K12302]
* SLC17A8 (102540110): MFS transporter, ACS family, solute carrier family 17 (sodium-dependent inorganic phosphate cotransporter), member 6/7/8 [K12302]
* ABHD6 (102525395): monoacylglycerol lipase ABHD6 isoform X1 [K13700; EC 3.1.1.23]
* DAGLB (102531892): sn1-specific diacylglycerol lipase beta isoform X1 [K13806; EC 3.1.1.116]
* DAGLA (102544899): sn1-specific diacylglycerol lipase alpha isoform X2 [K13806; EC 3.1.1.116]
* NAPEPLD (102533294): N-acyl-phosphatidylethanolamine-hydrolyzing phospholipase D isoform X2 [K13985; EC 3.1.4.54]
* SLC32A1 (102544383): vesicular inhibitory amino acid transporter [K15015]
* RIMS1 (102543098): regulating synaptic membrane exocytosis protein 1 [K15291]
* FAAH (102528226): LOW QUALITY PROTEIN: fatty-acid amide hydrolase 1-like [K15528; EC 3.5.1.99]
* FAAH (102538466): LOW QUALITY PROTEIN: fatty-acid amide hydrolase 1 [K15528; EC 3.5.1.99]
* PRKCB (102526158): protein kinase C beta type isoform X1 [K19662; EC 2.7.11.13]
* PRKCG (102542323): protein kinase C gamma type [K19663; EC 2.7.11.13]

Name of this pathway: Retrograde endocannabinoid signaling - Vicugna pacos (alpaca)
KEGG pathway vpc04723
Class: Organismal Systems > Nervous system

Endogenous cannabinoids (endocannabinoids) serve as retrograde messengers at synapses in various regions of the brain. The family of endocannabinoids includes at least five derivatives of arachidonic acid; the two best characterized are arachydonoyl ethanolamide (anandamide, AEA) and 2-arachydonoil glycerol (2AG). They are released from postsynaptic neurons upon postsynaptic depolarization and/or receptor activation. The released endocannabinoids then activate the CB1 receptors (CB1R) at presynaptic terminals and suppress the release of inhibitory transmitter GABA (depolarization-induced suppression of inhibition, DSI) or excitatory transmitter glutamate (depolarization-induced suppression of excitation, DSE) by inhibiting Ca2+ channels. Besides the well-known expression of the CB1R in the plasma membrane, this receptor is also present in mitochondrial membranes, where it reduces the mitochondrial respiration and contributes to DSI. Whereas DSI and DSE result in short-term synaptic plasticity, endocannabinoids also mediate long-term synaptic changes (eCB-LTD). Persistent activation of CB1 receptors over a period of minutes triggers eCB-LTD by a RIM1alpha-dependent mechanism.
